Oxidative phosphorylation in Ralstonia solanacearum IPO1609

Class: Energy metabolism. Proteins placed by automatic annotation (unreviewed entries).

Member: cytochrome-c oxidase (EC 7.1.1.9). Genes: RSIPO_03455 (A0A7U7JDB7), coxN (RSIPO_03393, A0A7U7JDC0)
  4 Fe(II)-[cytochrome c] + O2 + 8 H(+)(in) = 4 Fe(III)-[cytochrome c] + 2 H2O + 4 H(+)(out) [RHEA:11436]
